Chlorocyclohexane and chlorobenzene degradation - Shigella flexneri NCTC1 (serotype 2a)
KEGG pathway sft00361
Organism: Shigella flexneri NCTC1 (serotype 2a) (Prokaryotes > Bacteria > Enterobacteria > Shigella)
Projected from a reference pathway through KEGG orthologs, so not all of it need apply to this organism.
Class: Metabolism > Xenobiotics biodegradation and metabolism

Reactions
- 2,5-Dichloro-carboxymethylenebut-2-en-4-olide => 2,5-Dichloro-4-oxohex-2-enedioate. 2,5-Dichloro-carboxymethylenebut-2-en-4-olide + H2O <=> 2,5-Dichloro-4-oxohex-2-enedioate (R06835, EC 3.1.1.45). Catalysed by carboxymethylenebutenolidase: clcD (NCTC1_03300), ysgA (NCTC1_04225).
- cis-2-Chloro-4-carboxymethylenebut-2-en-1,4-olide => 2-Chloromaleylacetate. cis-2-Chloro-4-carboxymethylenebut-2-en-1,4-olide + H2O <=> 2-Chloromaleylacetate (R05511, EC 3.1.1.45). Catalysed by carboxymethylenebutenolidase: clcD, ysgA.
- trans-4-Carboxymethylenebut-2-en-4-olide => 2-Maleylacetate. trans-4-Carboxymethylenebut-2-en-4-olide + H2O <=> 2-Maleylacetate (R06838, EC 3.1.1.45). Catalysed by carboxymethylenebutenolidase: clcD, ysgA.
- cis-4-Carboxymethylenebut-2-en-4-olide => 2-Maleylacetate. cis-4-Carboxymethylenebut-2-en-4-olide + H2O <=> 2-Maleylacetate (R03893, EC 3.1.1.45). Catalysed by carboxymethylenebutenolidase: clcD, ysgA.
- Protoanemonin => cis-Acetylacrylate. Protoanemonin + H2O <=> cis-Acetylacrylate (R05510, EC 3.1.1.45). Catalysed by carboxymethylenebutenolidase: clcD, ysgA.
- 2,3,5-Trichlorodienelactone => 2,3,5-Trichloromaleylacetate. 2,3,5-Trichlorodienelactone + H2O <=> 2,3,5-Trichloromaleylacetate (R09136, EC 3.1.1.45). Catalysed by carboxymethylenebutenolidase: clcD, ysgA.
